Lipoprotein biosynthesis (signal peptide cleavage) in Mycoplasmopsis synoviae 53

Class: Protein modification. Proteins placed by automatic annotation (unreviewed entries).

Other members. Genes: MS53_0557 (Q4A5K6)
